Nuclear RNA decay

Organism: Rattus norvegicus
Source: Reactome R-RNO-9930044; GO: RNA catabolic process (GO:0006401)

Inferred computationally, by protein orthology, from the curated human pathway; names of forms and residue numbers follow that pathway's proteins.

Parent pathway: Metabolism of RNA

Evidence (PubMed): 21855801, 24270879, 32075771, 23523372, 23517755, 21765801, 34948199, 27434818, 19056938, 7608167, 28283058, 23863139, 39366352, 31777937, 38637632

Steps in order:

Reaction 1: The NEXT complex and ZC3H18 bind CBCA:m7GpppN-RNA
Reaction: CBCA:m7GpppN-RNA + ZC3H18 + NEXT homodimer → NEXT:ZC3H18:CBCA:m7GpppN-RNA
Compartment: nucleoplasm
Where:
  CBCA:m7GpppN-RNA = complex of CBCA complex, Ghost homologue of m7GpppN-RNA
  CBCA complex = complex of SRRT, NCBP1, NCBP2
  NEXT homodimer = complex of 2 RBM7:ZCCHC8:SKIV2L2
  RBM7:ZCCHC8:SKIV2L2 = complex of A0A8I5ZN47, ZCCHC8, RBM7
  NEXT:ZC3H18:CBCA:m7GpppN-RNA = complex of CBCA:m7GpppN-RNA, ZC3H18, NEXT homodimer
Evidence (PubMed): 37889751, 32075771, 21855801, 24270879, 25578728, 35688134, 29298432, 35688157, 38637632
Followed by: step 2

Reaction 2: NEXT:ZC3H18:CBCA:m7GpppN-RNA binds the RNA exosome
Reaction: NEXT:ZC3H18:CBCA:m7GpppN-RNA + RNA exosome → RNA exosome:NEXT:ZC3H18:CBCA:m7GpppN-RNA
Compartment: nucleoplasm
Where:
  RNA exosome = complex of EXOSC10:C1D:MPHOSPH6, DIS3, Exosome core complex
  EXOSC10:C1D:MPHOSPH6 = complex of B5DEI6, Exosc10, Mphosph6
  Exosome core complex = complex of EXOSC7, EXOSC9, EXOSC6, EXOSC3, EXOSC8(2-276), EXOSC4, EXOSC1, EXOSC2, EXOSC5
  RNA exosome:NEXT:ZC3H18:CBCA:m7GpppN-RNA = complex of CBCA:m7GpppN-RNA, ZC3H18, RNA exosome, NEXT homodimer
Evidence (PubMed): 24270879, 21855801, 17412707
Followed by: step 3

Reaction 3: The RNA exosome in RNA exosome:NEXT:ZC3H18:CBCA:m7GpppN-RNA hydrolyzes RNA
Reaction: RNA exosome:NEXT:ZC3H18:CBCA:m7GpppN-RNA → CBCA complex + ZC3H18 + RNA exosome + NEXT homodimer
Compartment: nucleoplasm
Catalyst: RNA exosome:NEXT:ZC3H18:CBCA:m7GpppN-RNA, 3'-5'-RNA exonuclease activity (active unit: DIS3, Exosc10) (EC 3.1.13)
Evidence (PubMed): 24270879, 21855801, 21705430, 17174896, 29906447, 31811632, 33952325, 34948199

Reaction 4: The NEXT complex binds ZC3H4:WDR82:CBCA:m7GpppN-RNA
Reaction: ZC3H4:WDR82:CBCA:m7GpppN-RNA + NEXT homodimer → WDR82 + NEXT:ZC3H4:CBCA:m7GpppN-RNA
Compartment: nucleoplasm
Where:
  ZC3H4:WDR82:CBCA:m7GpppN-RNA = complex of ZC3H4:WDR82, CBCA complex, Ghost homologue of m7GpppN-RNA
  ZC3H4:WDR82 = complex of WDR82, ZC3H4
  NEXT:ZC3H4:CBCA:m7GpppN-RNA = complex of CBCA:m7GpppN-RNA, ZC3H4, NEXT homodimer
Evidence (PubMed): 32075771, 25578728, 37329883, 33767452, 33913806, 35688134, 37329882, 35688157, 38637632
Followed by: step 5

Reaction 5: NEXT:ZC3H4:CBCA:m7GpppN-RNA binds the RNA exosome
Reaction: NEXT:ZC3H4:CBCA:m7GpppN-RNA + RNA exosome → RNA exosome:NEXT:ZC3H4:CBCA:m7GpppN-RNA
Compartment: nucleoplasm
Where:
  RNA exosome:NEXT:ZC3H4:CBCA:m7GpppN-RNA = complex of CBCA:m7GpppN-RNA, RNA exosome, ZC3H4, NEXT homodimer
Evidence (PubMed): 24270879, 37329883, 37329882, 17412707
Followed by: step 6

Reaction 6: The RNA exosome in RNA exosome:NEXT:ZC3H4:WDR82:CBCA:capped RNA hydrolyzes capped RNA
Reaction: RNA exosome:NEXT:ZC3H4:CBCA:m7GpppN-RNA → CBCA complex + RNA exosome + ZC3H4 + NEXT homodimer
Compartment: nucleoplasm
Evidence (PubMed): 24270879, 21855801, 21705430, 17174896, 29906447, 33952325

Reaction 7: The PAXT connection (ZFC3H1:MTREX, ZFC3H1:MTR4), RBM26, RBM27, PAPOLG, YTHDC1, and YTHDC2 bind CBCA:polyadenylated m7GpppN-RNA:PABPN1
Reaction: YTHDC1 + PAPOLG + A0A8I5ZN47 + RBM27 + CBCA:ZFC3H1:polyadenylated m7GpppN-RNA:PABPN1 + RBM26 + ZC3H3 + YTHDC2 → PAXT:PAPOLG:RBM26:RBM27:ZC3H3:YTHDC1:YTHDC2:CBCA:polyadenylated m7GpppN-RNA:PABPN1
Compartment: nucleoplasm
Where:
  CBCA:ZFC3H1:polyadenylated m7GpppN-RNA:PABPN1 = complex of PABPN1, ZFC3H1, Ghost homologue of 3'-polyadenylated m7GpppN-RNA, CBCA complex
  PAXT:PAPOLG:RBM26:RBM27:ZC3H3:YTHDC1:YTHDC2:CBCA:polyadenylated m7GpppN-RNA:PABPN1 = complex of CBCA:polyadenylated m7GpppN-RNA:PABPN1, YTHDC1, PAPOLG, RBM27, PAXT connection, ZC3H3, RBM26, YTHDC2
  CBCA:polyadenylated m7GpppN-RNA:PABPN1 = complex of PABPN1, Ghost homologue of 3'-polyadenylated m7GpppN-RNA, CBCA complex
  PAXT connection = complex of A0A8I5ZN47, ZFC3H1
Evidence (PubMed): 37889751, 37875486, 27871484, 31950173, 39461342
Followed by: step 8

Reaction 8: MTREX (MTR4, SKIV2L2) in PAXT:RBM26:RBM27:ZC3H3:YTHDC1:YTHDC2:CBCA:polyadenylated m7GpppN-RNA:PABPN1 binds the RNA exosome
Reaction: PAXT:PAPOLG:RBM26:RBM27:ZC3H3:YTHDC1:YTHDC2:CBCA:polyadenylated m7GpppN-RNA:PABPN1 + RNA exosome → PAXT:PAPOLG:RBM26:RBM27:ZC3H3:YTHDC1:YTHDC2:CBCA:polyadenylated m7GpppN-RNA:PAPBN1:RNA exosome
Compartment: nucleoplasm
Where:
  PAXT:PAPOLG:RBM26:RBM27:ZC3H3:YTHDC1:YTHDC2:CBCA:polyadenylated m7GpppN-RNA:PAPBN1:RNA exosome = complex of PAXT:PAPOLG:RBM26:RBM27:ZC3H3:YTHDC1:YTHDC2:CBCA:polyadenylated m7GpppN-RNA:PABPN1, RNA exosome
Evidence (PubMed): 32075771, 27871484, 31950173, 17412707, 39461342
Followed by: step 9

Reaction 9: RNA exosome in PAXT:PAPOLG:TENT4A,B:ZC3H3:CBCA:polyadenylated m7GpppN-RNA:PABPN1 hydrolyzes RNA
Reaction: PAXT:PAPOLG:RBM26:RBM27:ZC3H3:YTHDC1:YTHDC2:CBCA:polyadenylated m7GpppN-RNA:PAPBN1:RNA exosome → YTHDC1 + PAPOLG + RBM27 + PAXT connection + CBCA complex + ZC3H3 + RBM26 + RNA exosome + YTHDC2
Compartment: nucleoplasm
Catalyst: PAXT:PAPOLG:RBM26:RBM27:ZC3H3:YTHDC1:YTHDC2:CBCA:polyadenylated m7GpppN-RNA:PAPBN1:RNA exosome, 3'-5'-RNA exonuclease activity (active unit: DIS3, Exosc10) (EC 3.1.13)
Evidence (PubMed): 32075771, 27871484, 21705430, 17174896, 39617768, 29906447

Genes (30): A0A8I5ZN47, B5DEI6, Dis3, Exosc1, Exosc10, Exosc2, Exosc3, Exosc4, Exosc5, Exosc6, Exosc7, Exosc8, Exosc9, Mphosph6, Ncbp1, Ncbp2, Pabpn1, Papolg, Rbm26, Rbm27, Rbm7, Srrt, Wdr82, Ythdc1, Ythdc2, Zc3h18, Zc3h3, Zc3h4, Zcchc8, Zfc3h1